Vesicle trafficking > post-Golgi trafficking > vesicle tethering > RAB5-RAB7-dependent pathway > MON1-CCZ1 RAB7 nucleotide exchange factor complex > component CCZ1
Lonicera japonica, MapMan bin assignment (PLAZA 5.0)

Identifier: 22.3.4.5.5.2
Parent bin: Vesicle trafficking > post-Golgi trafficking > vesicle tethering > RAB5-RAB7-dependent pathway > MON1-CCZ1 RAB7 nucleotide exchange factor complex

Genes assigned to this bin (1):
- Lj6C735G0
